A KEGG organism pathway
Organism: Allostella vacuolata (Prokaryotes > Bacteria > Alphaproteobacteria > Allostella)
The steps and any description are KEGG's general ones. This genome's genes are matched to them by orthology.

[Reaction sequence 1 (genes listed for only part of it)]
Step 1: UDP-N-acetyl-alpha-D-glucosamine => UDP-3-O-(3-hydroxytetradecanoyl)-N-acetylglucosamine. (3R)-3-Hydroxytetradecanoyl-[acyl-carrier protein] + UDP-N-acetyl-alpha-D-glucosamine <=> Acyl-carrier protein + UDP-3-O-(3-hydroxytetradecanoyl)-N-acetylglucosamine (R04567, EC 2.3.1.129). Catalysed by UDP-N-acetylglucosamine acyltransferase: lpxA (STVA_28920).
Step 2: UDP-3-O-(3-hydroxytetradecanoyl)-N-acetylglucosamine => UDP-3-O-(3-hydroxytetradecanoyl)-D-glucosamine. UDP-3-O-(3-hydroxytetradecanoyl)-N-acetylglucosamine + H2O <=> UDP-3-O-(3-hydroxytetradecanoyl)-D-glucosamine + Acetate (R04587, EC 3.5.1.108). Catalysed by UDP-3-O-[3-hydroxymyristoyl] N-acetylglucosamine deacetylase: lpxC (STVA_42560).
Step 3: UDP-3-O-(3-hydroxytetradecanoyl)-D-glucosamine => UDP-2,3-bis(3-hydroxytetradecanoyl)glucosamine. UDP-3-O-(3-hydroxytetradecanoyl)-D-glucosamine + (3R)-3-Hydroxytetradecanoyl-[acyl-carrier protein] <=> UDP-2,3-bis(3-hydroxytetradecanoyl)glucosamine + Acyl-carrier protein (R04550, EC 2.3.1.191). Catalysed by UDP-3-O-[3-hydroxymyristoyl] glucosamine N-acyltransferase: lpxD (STVA_28900).
Step 4: UDP-2,3-bis(3-hydroxytetradecanoyl)glucosamine => Lipid X. UDP-2,3-bis(3-hydroxytetradecanoyl)glucosamine + H2O <=> UMP + Lipid X (R04549, EC 3.6.1.54). Catalysed by UDP-2,3-diacylglucosamine hydrolase: STVA_28930.
Step 5: UDP-2,3-bis(3-hydroxytetradecanoyl)glucosamine + Lipid X => Lipid A disaccharide. UDP-2,3-bis(3-hydroxytetradecanoyl)glucosamine + Lipid X <=> UDP + Lipid A disaccharide (R04606, EC 2.4.1.182). Catalysed by lipid-A-disaccharide synthase: STVA_28940.
Step 6: Lipid A disaccharide => 2,3,2'3'-Tetrakis(3-hydroxytetradecanoyl)-D-glucosaminyl-1,6-beta-D-glucosamine 1,4'-bisphosphate. ATP + Lipid A disaccharide <=> ADP + 2,3,2'3'-Tetrakis(3-hydroxytetradecanoyl)-D-glucosaminyl-1,6-beta-D-glucosamine 1,4'-bisphosphate (R04657, EC 2.7.1.130). Catalysed by tetraacyldisaccharide 4'-kinase: lpxK (STVA_51390).
Step 7: 2,3,2'3'-Tetrakis(3-hydroxytetradecanoyl)-D-glucosaminyl-1,6-beta-D-glucosamine 1,4'-bisphosphate => 3-Deoxy-D-manno-octulosonyl-lipid IV(A). 2,3,2'3'-Tetrakis(3-hydroxytetradecanoyl)-D-glucosaminyl-1,6-beta-D-glucosamine 1,4'-bisphosphate + CMP-3-deoxy-D-manno-octulosonate <=> 3-Deoxy-D-manno-octulosonyl-lipid IV(A) + CMP (R04658, EC 2.4.99.12). Catalysed by 3-deoxy-D-manno-octulosonic-acid transferase: STVA_51400.
Step 8: 3-Deoxy-D-manno-octulosonyl-lipid IV(A) => KDO2-lipid IVA. 3-Deoxy-D-manno-octulosonyl-lipid IV(A) + CMP-3-deoxy-D-manno-octulosonate <=> KDO2-lipid IVA + CMP (R05074, EC 2.4.99.13). Catalysed by 3-deoxy-D-manno-octulosonic-acid transferase: STVA_51400.
Step 9: KDO2-lipid IVA => Lauroyl-KDO2-lipid IV(A). Dodecanoyl-[acyl-carrier protein] + KDO2-lipid IVA <=> Lauroyl-KDO2-lipid IV(A) + Acyl-carrier protein (R05146, EC 2.3.1.241). Catalysed by Kdo2-lipid IVA lauroyltransferase/acyltransferase: msbB (STVA_07530).
Step 10: Lauroyl-KDO2-lipid IV(A) => KDO2-lipid A. Reaction R05075. No gene is listed for this step.

[Further reactions]
Lipid IVB => Deacyl-lipid IVB. Lipid IVB + H2O <=> Deacyl-lipid IVB + (R)-3-Hydroxymyristic acid (R12198, EC 3.1.1.-). Catalysed by lipid A 3-O-deacylase: STVA_33840.
2,3,2'3'-Tetrakis(3-hydroxytetradecanoyl)-D-glucosaminyl-1,6-beta-D-glucosamine 1,4'-bisphosphate => Deacyl-lipid IVA. 2,3,2'3'-Tetrakis(3-hydroxytetradecanoyl)-D-glucosaminyl-1,6-beta-D-glucosamine 1,4'-bisphosphate + H2O <=> Deacyl-lipid IVA + (R)-3-Hydroxymyristic acid (R12199, EC 3.1.1.-). Catalysed by lipid A 3-O-deacylase: STVA_33840.
D-Arabinose 5-phosphate => 3-Deoxy-D-manno-octulosonate 8-phosphate. 3-Deoxy-D-manno-octulosonate 8-phosphate + Orthophosphate <=> Phosphoenolpyruvate + D-Arabinose 5-phosphate + H2O (R03254, EC 2.5.1.55). Catalysed by 2-dehydro-3-deoxyphosphooctonate aldolase (KDO 8-P synthase): kdsA (STVA_29190).
3-Deoxy-D-manno-octulosonate => CMP-3-deoxy-D-manno-octulosonate. CTP + 3-Deoxy-D-manno-octulosonate <=> Diphosphate + CMP-3-deoxy-D-manno-octulosonate (R03351, EC 2.7.7.38). Catalysed by 3-deoxy-manno-octulosonate cytidylyltransferase (CMP-KDO synthetase): kdsB (STVA_52090).
Sedoheptulose 7-phosphate <=> D-glycero-beta-D-manno-Heptose 7-phosphate (R05645, EC 5.3.1.28). Catalysed by D-sedoheptulose 7-phosphate isomerase: gmhA (STVA_52390).
D-glycero-beta-D-manno-Heptose 7-phosphate => D-glycero-beta-D-manno-Heptose 1,7-bisphosphate. ATP + D-glycero-beta-D-manno-Heptose 7-phosphate <=> ADP + D-glycero-beta-D-manno-Heptose 1,7-bisphosphate (R05646, EC 2.7.1.167). Catalysed by D-beta-D-heptose 7-phosphate kinase / D-beta-D-heptose 1-phosphate adenosyltransferase: hldE (STVA_52400).
D-glycero-beta-D-manno-Heptose 1,7-bisphosphate => D-glycero-beta-D-manno-Heptose 1-phosphate. D-glycero-beta-D-manno-Heptose 1,7-bisphosphate + H2O <=> D-glycero-beta-D-manno-Heptose 1-phosphate + Orthophosphate (R05647, EC 3.1.3.82). Catalysed by D-glycero-D-manno-heptose 1,7-bisphosphate phosphatase: STVA_02200.
D-glycero-beta-D-manno-Heptose 1-phosphate => ADP-D-glycero-beta-D-manno-heptose. ATP + D-glycero-beta-D-manno-Heptose 1-phosphate <=> Diphosphate + ADP-D-glycero-beta-D-manno-heptose (R05644, EC 2.7.7.70). Catalysed by D-beta-D-heptose 7-phosphate kinase / D-beta-D-heptose 1-phosphate adenosyltransferase: hldE.
ADP-D-glycero-beta-D-manno-heptose <=> ADP-L-glycero-beta-D-manno-heptose (R05176, EC 5.1.3.20). Catalysed by ADP-L-glycero-D-manno-heptose 6-epimerase: hldD (STVA_47770).
Sedoheptulose 7-phosphate <=> D-glycero-alpha-D-manno-Heptose 7-phosphate (R09769, EC 5.3.1.28). Catalysed by D-sedoheptulose 7-phosphate isomerase: gmhA.
D-glycero-alpha-D-manno-Heptose 1,7-bisphosphate => D-glycero-alpha-D-manno-Heptose 1-phosphate. D-glycero-alpha-D-manno-Heptose 1,7-bisphosphate + H2O <=> D-glycero-alpha-D-manno-Heptose 1-phosphate + Orthophosphate (R09771, EC 3.1.3.83). Catalysed by D-glycero-D-manno-heptose 1,7-bisphosphate phosphatase: STVA_02200.
Octadecanoyl-[acyl-carrier protein] + H. pylori KDO2-lipid IVA <=> Stearoyl-KDO2-lipid IVA + Acyl-carrier protein (R12193, EC 2.3.1.-). Catalysed by Kdo2-lipid IVA lauroyltransferase/acyltransferase: msbB.
D-Arabinose 5-phosphate <=> D-Ribulose 5-phosphate (R01530, EC 5.3.1.13). Catalysed by arabinose-5-phosphate isomerase: STVA_50320.
3-Deoxy-D-manno-octulosonyl-lipid IV(A) + CMP-3-deoxy-D-manno-octulosonate <=> Di[3-deoxy-D-manno-octulosonyl]-lipid IV(A) + CMP (R06285, EC 2.4.99.13). Catalysed by 3-deoxy-D-manno-octulosonic-acid transferase: STVA_51400.

[Other genes on the map]
STVA_14160: glycosyl transferase [K02849; EC 2.4.99.25]

[Compounds on the reference map, across all species]
UDP-N-acetyl-alpha-D-glucosamine; Acyl-carrier protein; 3-Deoxy-D-manno-octulosonate; Octadecanoyl-[acyl-carrier protein]; CMP-3-deoxy-D-manno-octulosonate; UDP-2,3-bis(3-hydroxytetradecanoyl)glucosamine; UDP-3-O-(3-hydroxytetradecanoyl)-N-acetylglucosamine; Lipid X; 2,3,2'3'-Tetrakis(3-hydroxytetradecanoyl)-D-glucosaminyl-1,6-beta-D-glucosamine 1,4'-bisphosphate; Lipid A disaccharide; Dodecanoyl-[acyl-carrier protein]; Tetradecanoyl-[acp]; UDP-3-O-(3-hydroxytetradecanoyl)-D-glucosamine; 3-Deoxy-D-manno-octulosonyl-lipid IV(A); KDO2-lipid IVA; KDO2-lipid A; Lauroyl-KDO2-lipid IV(A); ADP-L-glycero-beta-D-manno-heptose; Undecaprenyl phosphate alpha-L-Ara4N; 4-O-Phospho-alpha-Kdo-(2->6)-lipid IVA; Lipid IIA; alpha-Kdo-(2->4)-alpha-Kdo-(2->6)-[4-P-L-Ara4N]-lipid A; (9Z)-Hexadec-9-enoyl-KDO2-lipid IV(A); KDO2-lipid A 1-diphosphate; PEtN-KDO2-lipid A; KDO2-lipid A 1-(2-aminoethyl diphosphate); KDO2-lipid A 1,4'-bis(2-aminoethyl diphosphate); Lipid IVB; Deacyl-lipid IVB; Deacyl-lipid IVA; H. pylori KDO2-lipid A; Palmitoleoyl-myristoyl-KDO2-lipid A; 3'-O-Deacylated KDO2-lipid A; C16-KDO2-lipid A; 1-Dephospho-KDO2-lipid A; 1-PEtN-KDO2-lipid A; 1-PEtN-KDO-lipid A; 4'-Dephosphorylated 1-PEtN-KDO-lipid A; H. pylori KDO-lipid A; Stearoyl-KDO2-lipid IVA; Lipid IIB; (S)-2-Hydroxymyristate-modified lipid A; H. pylori KDO2-lipid IVA

This pathway is Lipopolysaccharide biosynthesis - Allostella vacuolata.
KEGG pathway svc00540
Class: Metabolism > Glycan biosynthesis and metabolism

Lipopolysaccharide (LPS) is the major component of the outer membrane of Gram-negative bacteria consisting of three domains: a hydrophobic anchor called lipid A, a non-repeating core oligosaccharide (OS) and a repetitive glycan polymer called O-antigen or O-polysaccharide (O-PS). The enzymes for the biosynthesis of lipid A are well conserved among Gram-negative bacterial species. The core OS connecting lipid A with O-antigen is divided into inner and outer parts. Five core types, K-12 and R1-R4, are identified in Escherichia coli, with the common inner part composed of Kdo (ketodeoxyoctulosonic acid) and Hep (heptose) residues and the outer part made of various sugar residues. O-antigen is the most variable part used for serotyping of pathogenic Escherichia coli, where about 170 types are known. All three domains are involved in toxicity, pathogenicity, antimicrobial resistance and other activities.

[Related pathways]
Amino sugar and nucleotide sugar metabolism; Biosynthesis of various nucleotide sugars
